Amino sugar and nucleotide sugar metabolism in Pyrobaculum islandicum DSM 4184
Subsystem of KBase model GCF_000015205.1, a genome-scale metabolic model of Pyrobaculum islandicum DSM 4184. It holds 5 reactions and 1 gene.
The model file names no subsystems; reactions are grouped by the subsystem or pathway that their identifiers have in BiGG, VMH, KEGG or MetaCyc, so a group may be only a fragment of its pathway.

1. UDP-N-acetyl-D-glucosamine 4-epimerase (rxn00295_c0), EC 5.1.3.2, 5.1.3.7
   UDP-N-acetylglucosamine ⇌ UDP-N-acetyl-D-galactosamine  (cytosol)
   Genes: PISL_RS09110

2. D-Glucosamine 1-phosphate 1,6-phosphomutase (rxn01485_c0), EC 5.4.2.10
   D-Glucosamine phosphate → D-Glucosamine1-phosphate  (cytosol)

3. Acetyl-CoA:D-glucosamine-1-phosphate N-acetyltransferase (rxn03638_c0), EC 2.3.1.157
   Acetyl-CoA + D-Glucosamine1-phosphate → CoA + H+ + N-Acetyl-D-glucosamine1-phosphate  (cytosol)

4. Phosphoenolpyruvate:UDP-N-acetyl-D-glucosamine 1-carboxyvinyl-transferase (rxn00461_c0), EC 2.5.1.7
   UDP-N-acetylglucosamine + Phosphoenolpyruvate → Phosphate + UDP-N-acetylglucosamine enolpyruvate  (cytosol)

5. UDP-N-acetylmuramate:NADP+ oxidoreductase (rxn02285_c0), EC 1.1.1.158, 1.3.1.98
   NADPH + H+ + UDP-N-acetylglucosamine enolpyruvate → NADP + UDP-MurNAc  (cytosol)